Phytohormone action > abscisic acid > perception and signalling > receptor activities > recruitment factor (CAR)
Davidia involucrata, MapMan bin assignment (PLAZA 5.0)

Identifier: 11.1.2.1.2
Parent bin: Phytohormone action > abscisic acid > perception and signalling > receptor activities

Genes assigned to this bin (6):
Dinv04125, Dinv15855, Dinv17554, Dinv18609, Dinv19027, Dinv26225
